Carotenoid biosynthesis - Polaromonas sp. JS666
KEGG pathway pol00906
Organism: Polaromonas sp. JS666 (Prokaryotes > Bacteria > Betaproteobacteria > Polaromonas)
Genes are placed on KEGG's reference pathway by orthology. The organism may not use every step.
Class: Metabolism > Metabolism of terpenoids and polyketides

[Reactions]
* Geranylgeranyl diphosphate => Prephytoene diphosphate. 2 Geranylgeranyl diphosphate <=> Diphosphate + Prephytoene diphosphate (R02065, EC 2.5.1.32). Catalysed by 15-cis-phytoene synthase: Bpro_2017.
* Prephytoene diphosphate => 15-cis-Phytoene. Prephytoene diphosphate <=> Diphosphate + 15-cis-Phytoene (R04218, EC 2.5.1.32). Catalysed by 15-cis-phytoene synthase: Bpro_2017.
* Prephytoene diphosphate => 15-cis-Phytoene. Prephytoene diphosphate <=> all-trans-Phytoene + Diphosphate (R07270, EC 2.5.1.32). Catalysed by 15-cis-phytoene synthase: Bpro_2017.
